Tricarboxylic acid cycle in Xanthomarina maritima

Class: Carbohydrate metabolism. Proteins placed by automatic annotation (unreviewed entries).

Sub-pathway: (S)-malate from fumarate
Step 1 of 1: fumarate hydratase (EC 4.2.1.2). Genes: fumC (FVF61_02885, A0A5D0GNI6)
  (S)-malate = fumarate + H2O [RHEA:12460]

Sub-pathway: isocitrate from oxaloacetate
Step 1 of 2: citrate synthase (unknown stereospecificity) (EC 2.3.3.16); citrate (Si)-synthase (EC 2.3.3.1). Genes: FVF61_11740 (A0A5D0G3S3)
  oxaloacetate + acetyl-CoA + H2O = citrate + CoA + H(+) [RHEA:16845]
Step 2 of 2: aconitate hydratase (EC 4.2.1.3). Genes: FVF61_12270 (A0A5D0G0Z5)
  citrate = D-threo-isocitrate [RHEA:10336]

Sub-pathway: succinate from succinyl-CoA (ligase route)
Step 1 of 1: succinate--CoA ligase (ADP-forming) (EC 6.2.1.5); succinate--CoA ligase (GDP-forming) (EC 6.2.1.4). Genes: sucC (FVF61_04465, A0A5D0GF14), sucD (FVF61_02065, A0A5D0GMM8)
  succinate + ATP + CoA = succinyl-CoA + ADP + phosphate [RHEA:17661]
  GTP + succinate + CoA = succinyl-CoA + GDP + phosphate [RHEA:22120]
